Prephenate biosynthesis in Marilutibacter maris

Class: Metabolic intermediate biosynthesis. Proteins placed by automatic annotation (unreviewed entries).

Sub-pathway: prephenate from chorismate
Step 1 of 1: chorismate mutase (EC 5.4.99.5); prephenate dehydratase (EC 4.2.1.51). Genes: C9I47_1687 (A0A2U9T760)
  chorismate = prephenate [RHEA:13897]
  prephenate + H(+) = 3-phenylpyruvate + CO2 + H2O [RHEA:21648]
